One subsystem of Leucobacter sp. isolate H4 (Dengtongchu/Genome-metabolic-model), a genome-scale metabolic model of Leucobacter sp.: 80 reactions and 2 genes.
The model file names no subsystems; reactions are grouped by the subsystem or pathway that their identifiers have in BiGG, VMH, KEGG or MetaCyc, so a group may be only a fragment of its pathway.

- 3 Hydroxy 4Z decenic acid + ATP + CoA → 3 Hydroxy 4Z decenoyl CoA + AMP + Diphosphate in the cytosol. R 3 Hydroxyacid Acyl CoA Synthetase  C101, encoded by XPP26030_1.
- 3 Hydroxy 4Z decenoyl CoA ⇌ 2 trans 4 cis decadienoyl CoA + H2O in the cytosol. 3 hydroxyacyl Coa dehydratase   R  3 hydroxy  4Z  decenyl CoA, encoded by XPP27377_1.
- 3 oxo 4Z decenoyl CoA + H+ + NADPH ⇌ 3 Hydroxy 4Z decenoyl CoA + NADP+ in the cytosol. 3R  3 Hydroxyacyl CoANADP oxidoreductase, no gene assigned.
- ATP + (R)-3-Hydroxybutanoate + CoA → (R)-3-Hydroxybutyryl-CoA + AMP + Diphosphate in the cytosol. R 3 Hydroxyacid Acyl CoA Synthetase  C40, encoded by XPP26030_1.
- 3-Oxododecanoyl-CoA + H+ + NADPH ⇌ (R)-3-Hydroxydodecanoyl-CoA + NADP+ in the cytosol. R  Hydroxyacyl CoANADP oxidoreductase, no gene assigned.
- (R)-3-Hydroxydodecanoyl-CoA ⇌ Trans-Dodec-2-enoyl-CoA + H2O in the cytosol. 3 hydroxyacyl Coa dehydratase   3R  3 hydroxydodecanoyl CoA, encoded by XPP27377_1.
- (R)-3-Hydroxydodecanoyl-CoA + H2O → 3 Hydroxydodecanoic acid + CoA + H+ in the cytosol. R hydroxy acyl CoA thioesterase  C120, no gene assigned.
- 3 Hydroxydodecanoic acid + ATP + CoA → (R)-3-Hydroxydodecanoyl-CoA + AMP + Diphosphate in the cytosol. R 3 Hydroxyacid Acyl CoA Synthetase  C120, encoded by XPP26030_1.
- 3-Oxotetradecanoyl-CoA + H+ + NADPH ⇌ (R)-3-hydroxytetradecanoyl-coa + NADP+ in the cytosol. 3R  3 Hydroxyacyl CoANADP oxidoreductase (EC 1.1.1.36), no gene assigned.
- (R)-3-hydroxytetradecanoyl-coa ⇌ H2O + Trans-Tetradec-2-enoyl-CoA in the cytosol. 3 hydroxyacyl Coa dehydratase   3R  3 hydroxytetradecanoyl CoA, encoded by XPP27377_1.
- (R)-3-hydroxytetradecanoyl-coa + H2O → 3 Hydroxytetradecanoic acid + CoA + H+ in the cytosol. R hydroxy acyl CoA thioesterase  C140, no gene assigned.
- 3 Hydroxytetradecanoic acid + ATP + CoA → (R)-3-hydroxytetradecanoyl-coa + AMP + Diphosphate in the cytosol. R 3 Hydroxyacid Acyl CoA Synthetase  C140, encoded by XPP26030_1.
- 3 oxo 5Z tetradecenyl CoA + H+ + NADPH ⇌ 3 hydroxy 5Z tetradecenyl CoA + NADP+ in the cytosol. R  Hydroxyacyl CoANADP oxidoreductase, no gene assigned.
- 3 hydroxy 5Z tetradecenyl CoA ⇌ H2O + Trans cis tetradeca 2 5 dienoyl CoA in the cytosol. 3 hydroxyacyl Coa dehydratase   3R  3 hydroxy  5Z  tetradecenyl CoA, encoded by XPP27377_1.
- 3 hydroxy 5Z tetradecenyl CoA + H2O → 3 hydroxy 5Z tetradecenic acid + CoA + H+ in the cytosol. R hydroxy acyl CoA thioesterase  C141, no gene assigned.
- 3 hydroxy 5Z tetradecenic acid + ATP + CoA → 3 hydroxy 5Z tetradecenyl CoA + AMP + Diphosphate in the cytosol. R 3 Hydroxyacid Acyl CoA Synthetase  C141, encoded by XPP26030_1.
- 3-Oxohexanoyl-CoA + H+ + NADPH ⇌ (R)-Hydroxyhexanoyl-CoA + NADP+ in the cytosol. 3R  3 Hydroxyacyl CoANADP oxidoreductase (EC 1.1.1.36), no gene assigned.
- (R)-Hydroxyhexanoyl-CoA ⇌ H2O + Trans-Hex-2-enoyl-CoA in the cytosol. 3 hydroxyacyl Coa dehydratase   3R  3 hydroxyhexanoyl CoA, encoded by XPP27377_1.
- (R)-Hydroxyhexanoyl-CoA + H2O → 3 hydroxyhexanoic acid + CoA + H+ in the cytosol. R hydroxy acyl CoA thioesterase  C60, no gene assigned.
- 3 hydroxyhexanoic acid + ATP + CoA → (R)-Hydroxyhexanoyl-CoA + AMP + Diphosphate in the cytosol. R 3 Hydroxyacid Acyl CoA Synthetase  C60, encoded by XPP26030_1.
- 3-Oxooctanoyl-CoA + H+ + NADPH ⇌ (R)-Hydroxyoctanoyl-CoA + NADP+ in the cytosol. 3R  3 Hydroxyacyl CoANADP oxidoreductase (EC 1.1.1.36), no gene assigned.
- (R)-Hydroxyoctanoyl-CoA ⇌ H2O + Trans-Oct-2-enoyl-CoA in the cytosol. 3 hydroxyacyl Coa dehydratase   3R  3 hydroxyoctanoyl CoA, encoded by XPP27377_1.
- (R)-Hydroxyoctanoyl-CoA + H2O → 3 hydroxyoctanoic acid + CoA + H+ in the cytosol. R hydroxy acyl CoA thioesterase  C80, no gene assigned.
- 3 hydroxyoctanoic acid + ATP + CoA → (R)-Hydroxyoctanoyl-CoA + AMP + Diphosphate in the cytosol. R 3 Hydroxyacid Acyl CoA Synthetase  C80, encoded by XPP26030_1.
- 3 Oxophenylpentanoyl CoA + H+ + NADPH ⇌ 3 Hydroxyphenylpentanoyl CoA + NADP+ in the cytosol. R  Hydroxyacyl CoANADP oxidoreductase, no gene assigned.
- 3 Hydroxyphenylpentanoyl CoA ⇌ H2O + Phenyl pent 2 enoyl CoA in the cytosol. 3 hydroxyacyl Coa dehydratase   3R  3 hydroxyphenylpentanoyl CoA, encoded by XPP27377_1.
- 3 Hydroxyphenylpentanoyl CoA + H2O → 3 Hydroxy 5 phenylpentanoic acic + CoA + H+ in the cytosol. R hydroxy phenyl acyl CoA thioesterase  Phenyl C50, no gene assigned.
- 3 Hydroxy 5 phenylpentanoic acic + ATP + CoA → 3 Hydroxyphenylpentanoyl CoA + AMP + Diphosphate in the cytosol. R 3 Hydroxyacid Acyl CoA Synthetase  Phenyl C50, encoded by XPP26030_1.
- 3 Oxophenylheptanoyl CoA + H+ + NADPH ⇌ 3 Hydroxyphenylheptanoyl CoA + NADP+ in the cytosol. R  Hydroxyacyl CoANADP oxidoreductase, no gene assigned.
- 3 Hydroxyphenylheptanoyl CoA ⇌ H2O + Phenyl hepta 2 enoyl CoA in the cytosol. 3 hydroxyacyl Coa dehydratase   3R  3 hydroxyphenylheptanoyl CoA, encoded by XPP27377_1.
- 3 Hydroxyphenylheptanoyl CoA + H2O → 3 Hydroxy 7 phenylheptanoic acid + CoA + H+ in the cytosol. R hydroxy phenyl acyl CoA thioesterase  Phenyl C70, no gene assigned.
- 3 Hydroxy 7 phenylheptanoic acid + ATP + CoA → 3 Hydroxyphenylheptanoyl CoA + AMP + Diphosphate in the cytosol. R 3 Hydroxyacid Acyl CoA Synthetase  Phenyl C70, encoded by XPP26030_1.
- 3 hydroxydecanoic acid + ATP + CoA → (R)-Hydroxydecanoyl-CoA + AMP + Diphosphate in the cytosol. R 3 Hydroxyacid Acyl CoA Synthetase  C100, encoded by XPP26030_1.
- (R)-Hydroxydecanoyl-CoA ⇌ Trans-Dec-2-enoyl-CoA + H2O in the cytosol. 3 hydroxyacyl Coa dehydratase   3R  3 hydroxydecanoyl CoA, encoded by XPP27377_1.
- (R)-Hydroxydecanoyl-CoA + H2O → 3 hydroxydecanoic acid + CoA + H+ in the cytosol. R hydroxy acyl CoA thioesterase  C100, no gene assigned.
- 3 Hydroxydodecanoic 5 en acid + ATP + CoA → (R)-Hydroxydodecanoyl-5-en-CoA + AMP + Diphosphate in the cytosol. R 3 Hydroxyacid Acyl CoA Synthetase  C121, encoded by XPP26030_1.
- (R)-Hydroxydodecanoyl-5-en-CoA ⇌ Trans cis dodedeca 2 5 dienoyl CoA + H2O in the cytosol. 3 hydroxyacyl Coa dehydratase   3R  3 hydroxy  5Z  dodedecenyl CoA, encoded by XPP27377_1.
- (R)-Hydroxydodecanoyl-5-en-CoA + H2O → 3 Hydroxydodecanoic 5 en acid + CoA + H+ in the cytosol. R hydroxy acyl CoA thioesterase  C121, no gene assigned.
- 3 Hydroxydodecanoic 6 en acid + ATP + CoA → 3 hydroxy 6Z dodedecenyl CoA + AMP + Diphosphate in the cytosol. R 3 Hydroxyacid Acyl CoA Synthetase  C121d6, encoded by XPP26030_1.
- 3 hydroxy 6Z dodedecenyl CoA ⇌ Trans cis dodedec 2 6 dienoyl CoA + H2O in the cytosol. 3 hydroxyacyl Coa dehydratase   R  3 hydroxy  6Z  dodedecenyl CoA, encoded by XPP27377_1.
- 3 hydroxy 6Z dodedecenyl CoA + H2O → 3 Hydroxydodecanoic 6 en acid + CoA + H+ in the cytosol. R hydroxy acyl CoA thioesterase  C121d6, no gene assigned.
- 3 hydroxy cis myristol 7 en + ATP + CoA → (R)-3-hydroxy-cis-myristol-7-eoyl-CoA + AMP + Diphosphate in the cytosol. R 3 Hydroxyacid Acyl CoA Synthetase  C141, encoded by XPP26030_1.
- (R)-3-hydroxy-cis-myristol-7-eoyl-CoA ⇌ H2O + Trans cis tetradeca 2 7 dienoyl CoA in the cytosol. 3 hydroxyacyl Coa dehydratase   3R  3 hydroxy  7Z  tetradecenyl CoA, encoded by XPP27377_1.
- (R)-3-hydroxy-cis-myristol-7-eoyl-CoA + H2O → 3 hydroxy cis myristol 7 en + CoA + H+ in the cytosol. R hydroxy acyl CoA thioesterase  C141, no gene assigned.
- 3 hydroxy 5Z 8Z tetradecedienic acid + ATP + CoA → 3 hydroxy 5Z 8Z tetradecedienyl CoA + AMP + Diphosphate in the cytosol. R 3 Hydroxyacid Acyl CoA Synthetase  C142, encoded by XPP26030_1.
- 3 hydroxy 5Z 8Z tetradecedienyl CoA ⇌ H2O + Trans cis cis tetradec 2 5 8 trienoyl CoA in the cytosol. 3 hydroxyacyl Coa dehydratase   3R  3 hydroxy 5Z 8Z  tetradecedienyl CoA, encoded by XPP27377_1.
- 3 hydroxy 5Z 8Z tetradecedienyl CoA + H2O → 3 hydroxy 5Z 8Z tetradecedienic acid + CoA + H+ in the cytosol. R hydroxy acyl CoA thioesterase  C142, no gene assigned.
- 3 Hydroxyhexadecanoic acid + ATP + CoA → 3 Hydroxyhexadecanoyl CoA + AMP + Diphosphate in the cytosol. R 3 Hydroxyacid Acyl CoA Synthetase  C160, encoded by XPP26030_1.
- 3 Hydroxyhexadecanoyl CoA ⇌ H2O + Trans-Hexadec-2-enoyl-CoA in the cytosol. 3 hydroxyacyl Coa dehydratase   3R  3 hydroxyhexadecanoyl CoA, encoded by XPP27377_1.
- 3 Hydroxyhexadecanoyl CoA + H2O → 3 Hydroxyhexadecanoic acid + CoA + H+ in the cytosol. R hydroxy acyl CoA thioesterase  C160, no gene assigned.
- 3 Hydroxypentanoic acid + ATP + CoA → 3 Hydroxpypentoyl CoA + AMP + Diphosphate in the cytosol. R 3 Hydroxyacid Acyl CoA Synthetase  C50, encoded by XPP26030_1.
- 3 Hydroxpypentoyl CoA ⇌ H2O + Pent-2-enoyl-CoA in the cytosol. 3 hydroxyacyl Coa dehydratase   3R  3 hydroxypentanoyl CoA, encoded by XPP27377_1.
- 3 Hydroxpypentoyl CoA + H2O → 3 Hydroxypentanoic acid + CoA + H+ in the cytosol. R hydroxy acyl CoA thioesterase  C50, no gene assigned.
- 3 hydroxyheptanoic acid + ATP + CoA → 3 Hydroxyheptanoyl CoA + AMP + Diphosphate in the cytosol. R 3 Hydroxyacid Acyl CoA Synthetase  C70, encoded by XPP26030_1.
- 3 Hydroxyheptanoyl CoA ⇌ H2O + Hep 2 enoyl CoA in the cytosol. 3 hydroxyacyl Coa dehydratase   3R  3 hydroxyheptanoyl CoA, encoded by XPP27377_1.
- 3 Hydroxyheptanoyl CoA + H2O → 3 hydroxyheptanoic acid + CoA + H+ in the cytosol. R hydroxy acyl CoA thioesterase  C70, no gene assigned.
- 3 hydroxynonanoic acid + ATP + CoA → 3 Hydroxynonanoyl CoA + AMP + Diphosphate in the cytosol. R 3 Hydroxyacid Acyl CoA Synthetase  C90, encoded by XPP26030_1.
- 3 Hydroxynonanoyl CoA ⇌ H2O + Nona 2 enoyl CoA in the cytosol. 3 hydroxyacyl Coa dehydratase   3R  3 hydroxynonanoyl CoA, encoded by XPP27377_1.
- 3 Hydroxynonanoyl CoA + H2O → 3 hydroxynonanoic acid + CoA + H+ in the cytosol. R hydroxy acyl CoA thioesterase  C90, no gene assigned.
- 3 Hydroxy 10 phenyldecanoic acid + ATP + CoA → 3 Hydroxyphenyldecanoyl CoA + AMP + Diphosphate in the cytosol. R 3 Hydroxyacid Acyl CoA Synthetase  Phenyl C100, encoded by XPP26030_1.
- 3 Hydroxyphenyldecanoyl CoA ⇌ H2O + Phenyl deca 2 enoyl CoA in the cytosol. 3 hydroxyacyl Coa dehydratase   3R  3 hydroxyphenyldecanoyl CoA, encoded by XPP27377_1.
- 3 Hydroxyphenyldecanoyl CoA + H2O → 3 Hydroxy 10 phenyldecanoic acid + CoA + H+ in the cytosol. R hydroxy phenyl acyl CoA thioesterase  Phenyl C100, no gene assigned.
- 3 Hydroxyphenylbutanoic acid + ATP + CoA → 3 Hydroxyphenylbutanoyl CoA + AMP + Diphosphate in the cytosol. R 3 Hydroxyacid Acyl CoA Synthetase  Phenyl C40, encoded by XPP26030_1.
- 3 Hydroxyphenylbutanoyl CoA ⇌ H2O + 4 Phenyl but 2 enoyl CoA in the cytosol. 3 hydroxyacyl Coa dehydratase   3R  3 hydroxyphenylbutanoyl CoA, encoded by XPP27377_1.
- 3 Hydroxyphenylbutanoyl CoA + H2O → 3 Hydroxyphenylbutanoic acid + CoA + H+ in the cytosol. R hydroxy phenyl acyl CoA thioesterase  Phenyl C40, no gene assigned.
- 3 Hydroxy 6 phenylhexanoic acid + ATP + CoA → 3 Hydroxyphenylhexanoyl CoA + AMP + Diphosphate in the cytosol. R 3 Hydroxyacid Acyl CoA Synthetase  Phenyl C60, encoded by XPP26030_1.
- 3 Hydroxyphenylhexanoyl CoA ⇌ H2O + Phenyl hexa 2 enoyl CoA in the cytosol. 3 hydroxyacyl Coa dehydratase   3R  3 hydroxyphenylhexanoyl CoA, encoded by XPP27377_1.
- 3 Hydroxyphenylhexanoyl CoA + H2O → 3 Hydroxy 6 phenylhexanoic acid + CoA + H+ in the cytosol. R hydroxy phenyl acyl CoA thioesterase  Phenyl C60, no gene assigned.
- 3 Hydroxy 8 phenyloctanoic acid + ATP + CoA → 3 Hydroxyphenyloctanoyl CoA + AMP + Diphosphate in the cytosol. R 3 Hydroxyacid Acyl CoA Synthetase  Phenyl C80, encoded by XPP26030_1.
- 3 Hydroxyphenyloctanoyl CoA ⇌ H2O + Phenyl octa 2 enoyl CoA in the cytosol. 3 hydroxyacyl Coa dehydratase   3R  3 hydroxyphenyloctanoyl CoA, encoded by XPP27377_1.
- 3 Hydroxyphenyloctanoyl CoA + H2O → 3 Hydroxy 8 phenyloctanoic acid + CoA + H+ in the cytosol. R hydroxy phenyl acyl CoA thioesterase  Phenyl C80, no gene assigned.
- 3 Hydroxy 9 phenylnonanoic acid + ATP + CoA → 3 Hydroxyphenylnonanoyl CoA + AMP + Diphosphate in the cytosol. R 3 Hydroxyacid Acyl CoA Synthetase  Phenyl C90, encoded by XPP26030_1.
- 3 Hydroxyphenylnonanoyl CoA ⇌ H2O + Phenyl nona 2 enoyl CoA in the cytosol. 3 hydroxyacyl Coa dehydratase   3R  3 hydroxyphenylnonanoyl CoA, encoded by XPP27377_1.
- 3 Hydroxyphenylnonanoyl CoA + H2O → 3 Hydroxy 9 phenylnonanoic acid + CoA + H+ in the cytosol. R hydroxy phenyl acyl CoA thioesterase  Phenyl C90, no gene assigned.
- 3 Hydroxy 4 acetylthiobutanoic acid + ATP + CoA → 3 Hydroxy 4 acetylthiobutanyl CoA + AMP + Diphosphate in the cytosol. R 3 Hydroxyacid Acyl CoA Synthetase  Acetylthio C40, encoded by XPP26030_1.
- 3 Hydroxy 4 acetylthiobutanyl CoA ⇌ 4 acetylthiobut 2 enoyl CoA + H2O in the cytosol. 3 hydroxyacyl Coa dehydratase   3R  3 hydroxy 4 acetylthiobutanoyl CoA, encoded by XPP27377_1.
- 3 Hydroxy 4 acetylthiobutanyl CoA + H2O → 3 Hydroxy 4 acetylthiobutanoic acid + CoA + H+ in the cytosol. R hydroxy acetylthio acyl CoA thioesterase  Acetylthio C40, no gene assigned.
- 3 Hydroxy 6acetylthiohexanoic acid + ATP + CoA → 3 Hydroxy 6 acetylthiohexanoyl CoA + AMP + Diphosphate in the cytosol. R 3 Hydroxyacid Acyl CoA Synthetase  Acetylthio C60, encoded by XPP26030_1.
- 3 Hydroxy 6 acetylthiohexanoyl CoA ⇌ 6 acetylthiohex 2 enoyl CoA + H2O in the cytosol. 3 hydroxyacyl Coa dehydratase   3R  3 hydroxy 6 acetylthiohexanoyl CoA, encoded by XPP27377_1.
- 3 Hydroxy 6 acetylthiohexanoyl CoA + H2O → 3 Hydroxy 6acetylthiohexanoic acid + CoA + H+ in the cytosol. R hydroxy acetylthio acyl CoA thioesterase  Acetylthio C60, no gene assigned.

Genes: XPP26030_1, XPP27377_1

Subsystem: PHAs Metabolism